Organism: Acetivibrio ethanolgignens. Proteins placed by automatic annotation (unreviewed entries).

Sub-pathway: D-glyceraldehyde 3-phosphate and glycerone phosphate from D-tagatose 6-phosphate
Step 1 of 2: tagatose-6-phosphate kinase (EC 2.7.1.144). Genes: ASU35_10130 (A0A0V8QG17)
  D-tagatofuranose 6-phosphate + ATP = D-tagatofuranose 1,6-bisphosphate + ADP + H(+) [RHEA:12420]

Pathway: D-tagatose 6-phosphate degradation (carbohydrate metabolism) in Acetivibrio ethanolgignens.
